Methylglyoxal Metabolism in Pontibacter ummariensis NKM1
Subsystem of EMBL GEMs Pontibacter ummariensis NKM1, a genome-scale metabolic model of Pontibacter ummariensis NKM1. It holds 4 reactions and 9 genes.
The model file names no subsystems; reactions are grouped by the subsystem or pathway that their identifiers have in BiGG, VMH, KEGG or MetaCyc, so a group may be only a fragment of its pathway.

1. Methylglyoxal synthase, EC 4.2.3.3
   Dihydroxyacetone phosphate → Methylglyoxal + Phosphate  (cytosol)
   Genes: WP_089320359.1 or WP_089321469.1 (can also be spontaneous)

2. Aldose reductase (methylglyoxal), EC 1.1.1.-
   H+ + Methylglyoxal + NADPH → Acetol + NADP+  (cytosol)
   Genes: WP_089318165.1 or WP_089321607.1

3. Lactoylglutathione lyase, EC 4.4.1.5
   Reduced glutathione + Methylglyoxal → (R)-S-Lactoylglutathione  (cytosol)
   Genes: WP_089319687.1 or WP_089321605.1

4. Hydroxyacylglutathione hydrolase, EC 3.1.2.6
   H2O + (R)-S-Lactoylglutathione → Reduced glutathione + H+ + D-Lactate  (cytosol)
   Genes: WP_089319669.1 or WP_089320190.1 or WP_089320795.1

Genes: WP_089318165.1, WP_089321607.1, WP_089319669.1, WP_089320190.1, WP_089320795.1, WP_089319687.1, WP_089321605.1, WP_089320359.1, WP_089321469.1